Protein homeostasis > protein quality control > ER Quality Control (ERQC) machinery > BiP chaperone system > nucleotide exchange factor (Grp170)
Lupinus albus, MapMan bin assignment (PLAZA 5.0)

Identifier: 19.1.1.2.5
Parent bin: Protein homeostasis > protein quality control > ER Quality Control (ERQC) machinery > BiP chaperone system

Genes assigned to this bin (2):
- Lalb_Chr22g0360831
- Lalb_Chr24g0402841
